A KEGG organism pathway
Organism: Staphylococcus caprae (Prokaryotes > Bacteria > Bacilli > Staphylococcus)
Projected from a reference pathway through KEGG orthologs, so not all of it need apply to this organism.

[Reactions]
- beta-Alanine <=> 3-Oxopropanoate. beta-Alanine + 2-Oxoglutarate <=> 3-Oxopropanoate + L-Glutamate (R00908, EC 2.6.1.19). Catalysed by 4-aminobutyrate aminotransferase: DWB96_01725.
- beta-Alanine => Pantothenate. ATP + (R)-Pantoate + beta-Alanine <=> AMP + Diphosphate + Pantothenate (R02473, EC 6.3.2.1). Catalysed by pantoate--beta-alanine ligase: DWB96_01785.
- L-Aspartate => beta-Alanine. L-Aspartate <=> beta-Alanine + CO2 (R00489, EC 4.1.1.11). Catalysed by aspartate 1-decarboxylase: DWB96_01790.
- 3-Aminopropanal => beta-Alanine. 3-Aminopropanal + NAD+ + H2O <=> beta-Alanine + NADH + H+ (R00904, EC 1.2.1.3). Catalysed by aldehyde dehydrogenase (NAD+): DWB96_02235, DWB96_04065.
- 4-Aminobutyraldehyde => 4-Aminobutanoate. 4-Aminobutyraldehyde + NAD+ + H2O <=> 4-Aminobutanoate + NADH + H+ (R02549, EC 1.2.1.3). Catalysed by aldehyde dehydrogenase (NAD+): DWB96_02235, DWB96_04065.

Name of this pathway: beta-Alanine metabolism - Staphylococcus caprae
KEGG pathway scar00410
Class: Metabolism > Metabolism of other amino acids
